L-histidine degradation into L-glutamate in Christiangramia flava JLT2011

Class: Amino-acid degradation. Proteins placed by automatic annotation (unreviewed entries).

Sub-pathway: N-formimidoyl-L-glutamate from L-histidine
Step 1 of 3: histidine ammonia-lyase (EC 4.3.1.3). Genes: GRFL_3190 (A0A1L7I9L1)
  L-histidine = trans-urocanate + NH4(+) [RHEA:21232]
Step 2 of 3: urocanate hydratase (EC 4.2.1.49). Genes: GRFL_2024 (A0A1L7I559)
  4-imidazolone-5-propanoate = trans-urocanate + H2O [RHEA:13101]
Step 3 of 3: imidazolonepropionase (EC 3.5.2.7). Genes: hutI (GRFL_2618, A0A1L7I8A4)
  4-imidazolone-5-propanoate + H2O = N-formimidoyl-L-glutamate [RHEA:23660]
